# Cyanoamino acid metabolism - Pectobacterium brasiliense
KEGG pathway pbra00460
Organism: Pectobacterium brasiliense (Prokaryotes > Bacteria > Enterobacteria > Pectobacterium)
Derived from the reference map by orthology, which does not show that the pathway is active here.
Class: Metabolism > Metabolism of other amino acids

[Reactions]
  L-Aspartate => L-Asparagine. ATP + L-Aspartate + Ammonia <=> AMP + Diphosphate + L-Asparagine (R00483, EC 6.3.1.1). Catalysed by aspartate--ammonia ligase: B5S52_22010.
  L-Asparagine => L-Aspartate. L-Asparagine + H2O <=> L-Aspartate + Ammonia (R00485, EC 3.5.1.1). Catalysed by L-asparaginase: B5S52_11795, B5S52_16535; L-asparaginase / beta-aspartyl-peptidase: B5S52_21210.
  3-Cyano-L-alanine => gamma-Glutamyl-beta-cyanoalanine. 3-Cyano-L-alanine + L-Glutamate <=> gamma-Glutamyl-beta-cyanoalanine + H2O (R03970, EC 2.3.2.2). Catalysed by gamma-glutamyltranspeptidase / glutathione hydrolase: B5S52_00375.
  3-Aminopropiononitrile => gamma-Glutamyl-beta-aminopropiononitrile. 3-Aminopropiononitrile + L-Glutamate <=> gamma-Glutamyl-beta-aminopropiononitrile + H2O (R03971, EC 2.3.2.2). Catalysed by gamma-glutamyltranspeptidase / glutathione hydrolase: B5S52_00375.
  Dhurrin => (S)-4-Hydroxymandelonitrile. Dhurrin + H2O <=> (S)-4-Hydroxymandelonitrile + beta-D-Glucose (R10035, EC 3.2.1.21). Catalysed by beta-glucosidase: B5S52_13785.
  Glycine <=> L-Serine. 5,10-Methylenetetrahydrofolate + Glycine + H2O <=> Tetrahydrofolate + L-Serine (R00945, EC 2.1.2.1). Catalysed by glycine hydroxymethyltransferase: glyA (B5S52_02310), B5S52_06400.
  Prunasin => Mandelonitrile. Prunasin + H2O <=> Mandelonitrile + D-Glucose (R02558, EC 3.2.1.21). Catalysed by beta-glucosidase: B5S52_13785.
  Amygdalin => Prunasin. Prunasin + D-Glucose <=> Amygdalin + H2O (R02985, EC 3.2.1.21). Catalysed by beta-glucosidase: B5S52_13785.
  Lotaustralin => (2R)-2-Hydroxy-2-methylbutanenitrile. Lotaustralin + H2O <=> (2R)-2-Hydroxy-2-methylbutanenitrile + beta-D-Glucose (R10039, EC 3.2.1.21). Catalysed by beta-glucosidase: B5S52_13785.
  Linamarin => Acetone cyanohydrin. Linamarin + H2O <=> Acetone cyanohydrin + beta-D-Glucose (R10040, EC 3.2.1.21). Catalysed by beta-glucosidase: B5S52_13785.
